External stimuli response > symbiont
Carica papaya, MapMan bin assignment (PLAZA 5.0)

Identifier: 26.10
Parent bin: External stimuli response
Child terms with annotated genes: External stimuli response > symbiont > symbiosis signalling pathway (21); External stimuli response > symbiont > arbuscule branching (5); External stimuli response > symbiont > lipid biosynthesis (2); External stimuli response > symbiont > solute transport (3)

External stimuli response > symbiont > symbiosis signalling pathway (21):
Cpa.g.sc62.63, Cpa.g.sc9.328, Cpa.g.sc14.126, Cpa.g.sc51.136, Cpa.g.sc23.66, Cpa.g.sc58.22, Cpa.g.sc90.44, Cpa.g.sc161.13, Cpa.g.sc124.28, Cpa.g.sc20.206, Cpa.g.sc25.124, Cpa.g.sc18.194, Cpa.g.sc15.133, Cpa.g.sc26.52, Cpa.g.sc140.36, Cpa.g.sc36.97, Cpa.g.sc113.52, Cpa.g.sc54.31, Cpa.g.sc26.186, Cpa.g.sc9.383, Cpa.g.sc36.32

External stimuli response > symbiont > arbuscule branching (5):
- Cpa.g.c28586.3
- Cpa.g.sc14.38
- Cpa.g.sc34.30
- Cpa.g.sc70.116
- Cpa.g.sc9.72

External stimuli response > symbiont > lipid biosynthesis (2):
Cpa.g.sc5.298 Cpa.g.sc65.88

External stimuli response > symbiont > solute transport (3):
- Cpa.g.sc3.375
- Cpa.g.sc3.46
- Cpa.g.sc755.4
